1,6-anhydro-N-acetylmuramate degradation in Cupriavidus cauae

Class: Amino-sugar metabolism. Proteins placed by automatic annotation (unreviewed entries).

Member: anhydro-N-acetylmuramic acid kinase (EC 2.7.1.170). Genes: anmK (F1599_21475, A0A5M8ABH8)
  1,6-anhydro-N-acetyl-beta-muramate + ATP + H2O = N-acetyl-D-muramate 6-phosphate + ADP + H(+) [RHEA:24952]
